Glycolysis in Acetobacter persici

Class: Carbohydrate degradation. Proteins placed by automatic annotation (unreviewed entries).

Sub-pathway: D-glyceraldehyde 3-phosphate and glycerone phosphate from D-glucose
Step 2 of 4: glucose-6-phosphate isomerase (EC 5.3.1.9). Genes: tal (DmAi_16900, A0A6V8I7Y2)
  alpha-D-glucose 6-phosphate = beta-D-fructose 6-phosphate [RHEA:11816]

Sub-pathway: D-glyceraldehyde 3-phosphate from glycerone phosphate
Step 1 of 1: triose-phosphate isomerase (EC 5.3.1.1). Genes: cbbJ (DmAi_06170, A0A6V8I4J1)
  D-glyceraldehyde 3-phosphate = dihydroxyacetone phosphate [RHEA:18585]

Sub-pathway: pyruvate from D-glyceraldehyde 3-phosphate
Step 2 of 5: phosphoglycerate kinase (EC 2.7.2.3). Genes: pgk (DmAi_21700, A0A6V8I982)
  (2R)-3-phosphoglycerate + ATP = (2R)-3-phospho-glyceroyl phosphate + ADP [RHEA:14801]
Step 3 of 5: phosphoglycerate mutase (2,3-diphosphoglycerate-dependent) (EC 5.4.2.11); phosphoglycerate mutase (2,3-diphosphoglycerate-independent) (EC 5.4.2.12). Genes: gpmI (DmAi_03550, A0A6V8I6Q8)
  (2R)-2-phosphoglycerate = (2R)-3-phosphoglycerate [RHEA:15901]
Step 4 of 5: phosphopyruvate hydratase (EC 4.2.1.11). Genes: eno (DmAi_04820, A0A6V8I4C3)
  (2R)-2-phosphoglycerate = phosphoenolpyruvate + H2O [RHEA:10164]
Step 5 of 5: pyruvate kinase (EC 2.7.1.40). Genes: DmAi_26580 (A0A6V8IAF3)
  pyruvate + ATP = phosphoenolpyruvate + ADP + H(+) [RHEA:18157]
